Organism: Chloropicon primus. Proteins placed by automatic annotation (unreviewed entries).

Sub-pathway: isocitrate from oxaloacetate
Step 1 of 2: citrate synthase (unknown stereospecificity) (EC 2.3.3.16); citrate (Si)-synthase (EC 2.3.3.1). Genes: A3770_05p40370 (A0A5B8MM41)
  oxaloacetate + acetyl-CoA + H2O = citrate + CoA + H(+) [RHEA:16845]
Step 2 of 2: aconitate hydratase (EC 4.2.1.3); 2-methylisocitrate dehydratase (EC 4.2.1.99). Genes: A3770_07p46120 (A0A5B8MPW4)
  citrate = D-threo-isocitrate [RHEA:10336]
  (2S,3R)-3-hydroxybutane-1,2,3-tricarboxylate = 2-methyl-cis-aconitate + H2O [RHEA:17941]

Sub-pathway: succinate from succinyl-CoA (ligase route)
Step 1 of 1: succinate--CoA ligase (ADP-forming) (EC 6.2.1.5). Genes: A3770_01p02060 (A0A5B8MB60), A3770_02p14830 (A0A5B8MGZ6)
  succinate + ATP + CoA = succinyl-CoA + ADP + phosphate [RHEA:17661]

Sub-pathway: fumarate from succinate (eukaryal route)
Step 1 of 1: succinate dehydrogenase (EC 1.3.5.1). Genes: A3770_01p09570 (A0A5B8MDF2), A3770_07p49900 (A0A5B8MSX8)
  a quinone + succinate = fumarate + a quinol [RHEA:40523]

Pathway: tricarboxylic acid cycle (carbohydrate metabolism) in Chloropicon primus.
